One subsystem of 263819.5 (emmamglass/ProbioticsAndWomensHealth), a genome-scale metabolic model of Yersinia aleksiciae: 10 reactions and 16 genes.
The model file names no subsystems; reactions are grouped by the subsystem or pathway that their identifiers have in BiGG, VMH, KEGG or MetaCyc, so a group may be only a fragment of its pathway.
The model names genes by KEGG entries, such as yak:ACZ76_06245. These are probably homologs, not this organism's own genes.

1. 3,4-Dihydroxy-2-butanone 4-phosphate synthase, EC 4.1.99.12
   D-Ribulose5-phosphate -> Formate + 3-4-dihydroxy-2-butanone4-phosphate + H+  (cytosol)
   Genes: yak:ACZ76_06245

2. 5-amino-6-(D-ribitylamino)uracil butanedionetransferase, EC 2.5.1.78
   4--1-D-Ribitylamino-5-aminouracil + 3-4-dihydroxy-2-butanone4-phosphate -> 2 H2O + Phosphate + H+ + 6-7-Dimethyl-8--1-D-ribityllumazine  (cytosol)
   Genes: yak:ACZ76_13895

3. 6,7-Dimethyl-8-(1-D-ribityl)lumazine:6,7-dimethyl-8-(1-D-ribityl), EC 2.5.1.9
   2 6-7-Dimethyl-8--1-D-ribityllumazine + H+ -> Riboflavin + 4--1-D-Ribitylamino-5-aminouracil  (cytosol)
   Genes: ymo:HRD69_16265

4. ATP:riboflavin 5'-phosphotransferase, EC 2.7.1.26
   ATP + Riboflavin <-> ADP + FMN  (cytosol)
   Genes: yak:ACZ76_12220 or sbr:SY1_23010

5. ATP:FMN adenylyltransferase, EC 2.7.7.2
   ATP + FMN -> PPi + FAD  (cytosol)
   Genes: yak:ACZ76_12220 or sbr:SY1_23010

6. Fmn Hydrolase, EC 3.1.3.-, 3.1.3.102, 3.1.3.2
   H2O + FMN -> Phosphate + H+ + Riboflavin  (cytosol)
   Genes: yak:ACZ76_10195 or yak:ACZ76_17460 or yak:ACZ76_01245

7. 5-amino-6-(5-phosphoribitylamino)uracil phosphatase, EC 3.1.3.-, 3.1.3.104
   5-Amino-6--5-phosphoribitylaminouracil + H2O -> 4--1-D-Ribitylamino-5-aminouracil + Phosphate  (cytosol)
   Genes: bko:CKF48_02260 or gym:GYMC10_5472 or yak:ACZ76_10195 or yak:ACZ76_17460 or fpd:CTM68_09610 or vhl:BME96_13595 or bco:Bcell_4192

8. GTP 7,8-8,9-dihydrolase (diphosphate-forming), EC 3.5.4.25
   3 H2O + GTP -> 2,5-Diamino-6-(5'-phosphoribosylamino)-4-pyrimidineone + PPi + Formate + 3 H+  (cytosol)
   Genes: yep:YE105_C2242 or arn:CGK93_10245

9. 2,5-Diamino-6-hydroxy-4-(5-phosphoribosylamino)-pyrimidine 2-aminohydrolase, EC 3.5.4.26
   H2O + H+ + 2,5-Diamino-6-(5'-phosphoribosylamino)-4-pyrimidineone -> 5-Amino-6--5-phosphoribosylaminouracil + NH3  (cytosol)
   Genes: yak:ACZ76_13890

10. 5-Amino-6-(5-Phosphoribitylamino)Uracil:Nadp+ 1'-Oxidoreductase, EC 1.1.1.193
   NADP + 5-Amino-6--5-phosphoribitylaminouracil <-> NADPH + H+ + 5-Amino-6--5-phosphoribosylaminouracil  (cytosol)
   Genes: yak:ACZ76_13890

Genes: yak:ACZ76_12220, sbr:SY1_23010, yak:ACZ76_06245, bko:CKF48_02260, gym:GYMC10_5472, yak:ACZ76_10195, yak:ACZ76_17460, fpd:CTM68_09610, vhl:BME96_13595, bco:Bcell_4192, yak:ACZ76_01245, yep:YE105_C2242, arn:CGK93_10245, ymo:HRD69_16265, yak:ACZ76_13895, yak:ACZ76_13890

Subsystem: Riboflavin metabolism